L-homocysteine biosynthesis in Haloarcula marismortui ATCC 43049

Class: Amino-acid biosynthesis. Proteins placed by automatic annotation (unreviewed entries).

Sub-pathway: L-homocysteine from S-adenosyl-L-homocysteine
Step 1 of 1: adenosylhomocysteinase (EC 3.13.2.1). Genes: ahcY (rrnAC2840, Q5UYR1)
  S-adenosyl-L-homocysteine + H2O = L-homocysteine + adenosine [RHEA:21708]
